Organism: Pseudooceanicola albus. Proteins placed by automatic annotation (unreviewed entries).

Member: cellulose synthase (UDP-forming) (EC 2.4.1.12). Genes: bcsA (GR170_09065, A0A6L7G5P3)
  [(1->4)-beta-D-glucosyl](n) + UDP-alpha-D-glucose = [(1->4)-beta-D-glucosyl](n+1) + UDP + H(+) [RHEA:19929]
Other members. Genes: GR170_09070 (A0A6L7G0X1), GR170_09270 (A0A6L7G105)

Pathway: bacterial cellulose biosynthesis (glycan metabolism) in Pseudooceanicola albus.
